Tyrosine metabolism - Corynebacterium qintianiae
KEGG pathway cqn00350
Organism: Corynebacterium qintianiae (Prokaryotes > Bacteria > Actinomycetota > Corynebacterium)
The steps and any description are KEGG's general ones. This genome's genes are matched to them by orthology.
Class: Metabolism > Amino acid metabolism

## Reactions
L-Tyrosine <=> 3-(4-Hydroxyphenyl)pyruvate. L-Tyrosine + 2-Oxoglutarate <=> 3-(4-Hydroxyphenyl)pyruvate + L-Glutamate (R00734, EC 2.6.1.9). Catalysed by histidinol-phosphate aminotransferase: G7Y29_07080, G7Y29_00500.
3-Fumarylpyruvate => Pyruvate + Fumarate. 3-Fumarylpyruvate + H2O <=> Fumarate + Pyruvate (R01085, EC 3.7.1.5). Catalysed by acylpyruvate hydrolase: G7Y29_03510.
Succinate semialdehyde => Succinate. Succinate semialdehyde + NAD+ + H2O <=> Succinate + NADH + H+ (R00713, EC 1.2.1.16). Catalysed by succinate-semialdehyde dehydrogenase / glutarate-semialdehyde dehydrogenase: G7Y29_07700, G7Y29_01495.
Succinate semialdehyde => Succinate. Succinate semialdehyde + NADP+ + H2O <=> Succinate + NADPH + H+ (R00714, EC 1.2.1.16, 1.2.1.79). Catalysed by succinate-semialdehyde dehydrogenase / glutarate-semialdehyde dehydrogenase: G7Y29_07700, G7Y29_01495.
3,4-Dihydroxyphenylethyleneglycol <=> 3,4-Dihydroxymandelaldehyde. 3,4-Dihydroxyphenylethyleneglycol + NAD+ <=> 3,4-Dihydroxymandelaldehyde + NADH + H+ (R04880, EC 1.1.1.1). Catalysed by alcohol dehydrogenase, propanol-preferring: G7Y29_10295.
